# Galactose metabolism - Kazachstania africana
KEGG pathway kaf00052
Organism: Kazachstania africana (Eukaryotes > Fungi > Ascomycetes > Saccharomycetes)
Projected from a reference pathway through KEGG orthologs, so not all of it need apply to this organism.
Class: Metabolism > Carbohydrate metabolism

[Galactose degradation, Leloir pathway, galactose => alpha-D-glucose-1P (module M00632, complete in this genome)]
(1) D-Galactose <=> alpha-D-Galactose (R10619, EC 5.1.3.3). Catalysed by aldose 1-epimerase: KAFR0F02430 (KAFR_0F02430).
(2) alpha-D-Galactose => alpha-D-Galactose 1-phosphate. ATP + alpha-D-Galactose <=> ADP + alpha-D-Galactose 1-phosphate (R01092, EC 2.7.1.6). Catalysed by galactokinase: KAFR0C00810 (KAFR_0C00810), KAFR0F02420 (KAFR_0F02420).
(3) alpha-D-Galactose 1-phosphate + UDP-glucose <=> UDP-alpha-D-galactose + D-Glucose 1-phosphate. UDP-glucose + alpha-D-Galactose 1-phosphate <=> D-Glucose 1-phosphate + UDP-alpha-D-galactose (R00955, EC 2.7.7.12). Catalysed by UDPglucose--hexose-1-phosphate uridylyltransferase: KAFR0C00800 (KAFR_0C00800).
(4) UDP-alpha-D-galactose <=> UDP-glucose. UDP-glucose <=> UDP-alpha-D-galactose (R00291, EC 5.1.3.2). Catalysed by UDP-glucose 4-epimerase: KAFR0F02430.

[Further reactions]
* D-Tagatose 6-phosphate <=> D-Tagatose 1,6-bisphosphate. D-Tagatose 6-phosphate + ATP <=> D-Tagatose 1,6-bisphosphate + ADP (R03236, EC 2.7.1.11). Catalysed by 6-phosphofructokinase 1: KAFR0B04340 (KAFR_0B04340), KAFR0F00880 (KAFR_0F00880), KAFR0J02420 (KAFR_0J02420).
* D-Tagatose 6-phosphate <=> D-Tagatose 1,6-bisphosphate. CTP + D-Tagatose 6-phosphate <=> CDP + D-Tagatose 1,6-bisphosphate (R03237, EC 2.7.1.11). Catalysed by 6-phosphofructokinase 1: KAFR0B04340, KAFR0F00880, KAFR0J02420.
* D-Tagatose 6-phosphate <=> D-Tagatose 1,6-bisphosphate. UTP + D-Tagatose 6-phosphate <=> UDP + D-Tagatose 1,6-bisphosphate (R03238, EC 2.7.1.11). Catalysed by 6-phosphofructokinase 1: KAFR0B04340, KAFR0F00880, KAFR0J02420.
* D-Tagatose 6-phosphate <=> D-Tagatose 1,6-bisphosphate. ITP + D-Tagatose 6-phosphate <=> IDP + D-Tagatose 1,6-bisphosphate (R03239, EC 2.7.1.11). Catalysed by 6-phosphofructokinase 1: KAFR0B04340, KAFR0F00880, KAFR0J02420.
* alpha-D-Glucose <=> alpha-D-Glucose 6-phosphate. ATP + alpha-D-Glucose <=> ADP + alpha-D-Glucose 6-phosphate (R01786, EC 2.7.1.1). Catalysed by hexokinase: KAFR0D00310 (KAFR_0D00310), KAFR0E04210 (KAFR_0E04210), KAFR0G01260 (KAFR_0G01260), KAFR0J00110 (KAFR_0J00110), KAFR0J02970 (KAFR_0J02970).
* D-Glucose 1-phosphate <=> UDP-glucose. UTP + D-Glucose 1-phosphate <=> Diphosphate + UDP-glucose (R00289, EC 2.7.7.9). Catalysed by UTP--glucose-1-phosphate uridylyltransferase: KAFR0A02010 (KAFR_0A02010).
* D-Glucose 1-phosphate <=> alpha-D-Glucose 6-phosphate (R00959, EC 5.4.2.2). Catalysed by phosphoglucomutase: KAFR0B03920 (KAFR_0B03920), KAFR0D03010 (KAFR_0D03010).

[Modules complete in this genome]
* Galactose degradation, Leloir pathway, galactose => alpha-D-glucose-1P (M00632)
* UDP-Gal biosynthesis, Gal => UDP-Gal (M00554)
